Multi-process regulation > SnRK1 metabolic regulator system > SnRK1 kinase complex > alpha catalytic subunit
Ostreococcus lucimarinus, MapMan bin assignment (Mercator4 X4, Ensembl Plants 39)

Identifier: 27.3.1.1
Parent bin: Multi-process regulation > SnRK1 metabolic regulator system > SnRK1 kinase complex

Genes assigned to this bin (1):
- OSTLU_12650 (hypothetical protein)
